(R)-pantothenate biosynthesis in Nonomuraea rubra

Class: Cofactor biosynthesis. Proteins placed by automatic annotation (unreviewed entries).

Sub-pathway: (R)-pantoate from 3-methyl-2-oxobutanoate
Step 1 of 2: 3-methyl-2-oxobutanoate hydroxymethyltransferase (EC 2.1.2.11). Genes: panB (HD593_007908, A0A7X0P0Q3)
  (6R)-5,10-methylene-5,6,7,8-tetrahydrofolate + 3-methyl-2-oxobutanoate + H2O = 2-dehydropantoate + (6S)-5,6,7,8-tetrahydrofolate [RHEA:11824]

Sub-pathway: (R)-pantothenate from (R)-pantoate and beta-alanine
Step 1 of 1: pantoate--beta-alanine ligase (AMP-forming) (EC 6.3.2.1). Genes: panC (HD593_011981, A0A7X0P8I5)
  (R)-pantoate + beta-alanine + ATP = (R)-pantothenate + AMP + diphosphate + H(+) [RHEA:10912]
